AMP biosynthesis via salvage pathway in Microcaecilia unicolor

Class: Purine metabolism. Proteins placed by automatic annotation (unreviewed entries).

Sub-pathway: AMP from adenine
Step 1 of 1: adenine phosphoribosyltransferase (EC 2.4.2.7). Genes: APRT (A0A6P7XT54)
  AMP + diphosphate = 5-phospho-alpha-D-ribose 1-diphosphate + adenine [RHEA:16609]

Sub-pathway: AMP from adenosine
Step 1 of 1: adenosine kinase (EC 2.7.1.20). Genes: ADK (A0A6P7XUD0)
  adenosine + ATP = AMP + ADP + H(+) [RHEA:20824]
